L-proline degradation into L-glutamate in Williamwhitmania taraxaci

Class: Amino-acid degradation. Proteins placed by automatic annotation (unreviewed entries).

Sub-pathway: L-glutamate from L-proline
Step 1 of 2: proline dehydrogenase (EC 1.5.5.2). Genes: SAMN05216323_10664 (A0A1G6QVV5)
  L-proline + a quinone = (S)-1-pyrroline-5-carboxylate + a quinol + H(+) [RHEA:23784]
Step 2 of 2: L-glutamate gamma-semialdehyde dehydrogenase (EC 1.2.1.88). Genes: SAMN05216323_104129 (A0A1G6NA65)
  L-glutamate 5-semialdehyde + NAD(+) + H2O = L-glutamate + NADH + 2 H(+) [RHEA:30235]
